N-acetylneuraminate degradation in Tupaia belangeri chinensis

Class: Amino-sugar metabolism. Proteins placed by automatic annotation (unreviewed entries).

Sub-pathway: D-fructose 6-phosphate from N-acetylneuraminate
Step 4 of 5: N-acetylglucosamine-6-phosphate deacetylase (EC 3.5.1.25). Genes: TREES_T100011830 (L9KY02)
  N-acetyl-D-glucosamine 6-phosphate + H2O = D-glucosamine 6-phosphate + acetate [RHEA:22936]

Not placed at a step:
Member: N-acylglucosamine 2-epimerase (EC 5.1.3.8). Genes: TREES_T100008221 (L8Y500)
  an N-acyl-D-glucosamine = an N-acyl-D-mannosamine [RHEA:19033]
